EMBL GEMs Tenacibaculum maritimum NBRC 15946 NCIMB 2154: Folate Metabolism
Organism: Tenacibaculum maritimum NBRC 15946 NCIMB 2154
9 reactions and 5 genes.
The model file names no subsystems; reactions are grouped by the subsystem or pathway that their identifiers have in BiGG, VMH, KEGG or MetaCyc, so a group may be only a fragment of its pathway.

1. Dihydrofolate reductase
   7,8-Dihydrofolate + Nicotinamide adenine dinucleotide phosphate ⇌ Nicotinamide adenine dinucleotide phosphate - reduced + Folate  (cytosol)
   Genes: WP_024741527.1

2. Formate-tetrahydrofolate ligase, EC 6.3.4.3
   ATP + Formate + 5,6,7,8-Tetrahydrofolate → 10-Formyltetrahydrofolate + ADP + Phosphate  (cytosol)
   Genes: WP_024741321.1 or WP_024742178.1

3. Methenyltetrahydrofolate cyclohydrolase, EC 3.5.4.9
   H2O + 5,10-Methenyltetrahydrofolate ⇌ 10-Formyltetrahydrofolate + H+  (cytosol)
   Genes: WP_024741321.1 or WP_024742178.1

4. Glycolaldehyde dehydrogenase, EC 1.2.1.21
   Glycolaldehyde + H2O + Nicotinamide adenine dinucleotide → Glycolate + 2 H+ + Nicotinamide adenine dinucleotide - reduced  (cytosol)

5. 2-amino-4-hydroxy-6-hydroxymethyldihydropteridine diphosphokinase
   ATP + 2 Amino 4 hydroxy 6 hydroxymethyl 7 8 dihydropteridine → AMP + H+ + 2 Amino 4 hydroxy 6 hydroxymethyl 7 8 dihydropteridine diphosphate  (cytosol)

6. Dihydropteroate synthase, EC 2.5.1.15
   4-Aminobenzoate + 2 Amino 4 hydroxy 6 hydroxymethyl 7 8 dihydropteridine diphosphate → Dihydropteroate + Diphosphate  (cytosol)
   Genes: WP_024741127.1

7. Methylenetetrahydrofolate dehydrogenase (NADP), EC 1.5.1.5
   5,10-Methylenetetrahydrofolate + Nicotinamide adenine dinucleotide phosphate ⇌ 5,10-Methenyltetrahydrofolate + Nicotinamide adenine dinucleotide phosphate - reduced  (cytosol)
   Genes: WP_024742178.1

8. Tetrahydrofolate aminomethyltransferase, EC 2.1.2.10
   H2O + 5,10-Methenyltetrahydrofolate → 5-Formyltetrahydrofolate + H+  (cytosol)
   Genes: WP_024740762.1

9. Aminomethyltransferase, EC 2.1.2.10
   5-Formyltetrahydrofolate + H+ → H2O + 5,10-Methenyltetrahydrofolate  (cytosol)